UDP-N-acetyl-alpha-D-glucosamine biosynthesis in Glycomyces albidus

Class: Nucleotide-sugar biosynthesis. Proteins placed by automatic annotation (unreviewed entries).

Sub-pathway: UDP-N-acetyl-alpha-D-glucosamine from N-acetyl-alpha-D-glucosamine 1-phosphate
Step 1 of 1: UDP-N-acetylglucosamine diphosphorylase (EC 2.7.7.23); glucosamine-1-phosphate N-acetyltransferase (EC 2.3.1.157). Genes: glmU (GFD30_05105, A0A6L5G5R2)
  N-acetyl-alpha-D-glucosamine 1-phosphate + UTP + H(+) = UDP-N-acetyl-alpha-D-glucosamine + diphosphate [RHEA:13509]
  alpha-D-glucosamine 1-phosphate + acetyl-CoA = N-acetyl-alpha-D-glucosamine 1-phosphate + CoA + H(+) [RHEA:13725]
